Organism: Agathobacter rectalis ATCC 33656. Proteins placed by automatic annotation (unreviewed entries).

Member. Genes: EUBREC_3075 (C4Z8H6)
  butanoate + acetyl-CoA = butanoyl-CoA + acetate [RHEA:30071]

Pathway: butanoate metabolism (lipid metabolism) in Agathobacter rectalis ATCC 33656.
